MapMan bin: Protein biosynthesis > cytosolic ribosome > small subunit (SSU) > SSU processome > pre-40S subunit nuclear export > Dim2 export factor
Species: Cyanidioschyzon merolae
Database: MapMan bin assignment (Mercator4 X4, Ensembl Plants 39)
Identifier: 17.1.2.2.22.2
Parent bin: Protein biosynthesis > cytosolic ribosome > small subunit (SSU) > SSU processome > pre-40S subunit nuclear export

Genes assigned to this bin (1):
- CYME_CMF059C (hypothetical protein, conserved)
